Peptidoglycan biosynthesis in Alkalispirillum mobile

Class: Cell wall biogenesis. Proteins placed by automatic annotation (unreviewed entries).

Member: D-alanine--D-alanine ligase (EC 6.3.2.4). Genes: ddl (DFR31_2562, A0A498BT54)
  2 D-alanine + ATP = D-alanyl-D-alanine + ADP + phosphate + H(+) [RHEA:11224]
Member: UDP-N-acetylmuramate dehydrogenase (EC 1.3.1.98). Genes: murB (DFR31_2563, A0A498BX09)
  UDP-N-acetyl-alpha-D-muramate + NADP(+) = UDP-N-acetyl-3-O-(1-carboxyvinyl)-alpha-D-glucosamine + NADPH + H(+) [RHEA:12248]
Member: UDP-N-acetylmuramoyl-L-alanine--D-glutamate ligase (EC 6.3.2.9). Genes: murD (DFR31_2567, A0A498C175)
  UDP-N-acetyl-alpha-D-muramoyl-L-alanine + D-glutamate + ATP = UDP-N-acetyl-alpha-D-muramoyl-L-alanyl-D-glutamate + ADP + phosphate + H(+) [RHEA:16429]
Member: UDP-N-acetylglucosamine 1-carboxyvinyltransferase (EC 2.5.1.7). Genes: murA (DFR31_2590, A0A498BU04)
  phosphoenolpyruvate + UDP-N-acetyl-alpha-D-glucosamine = UDP-N-acetyl-3-O-(1-carboxyvinyl)-alpha-D-glucosamine + phosphate [RHEA:18681]
Member: UDP-N-acetylmuramate--L-alanine ligase (EC 6.3.2.8). Genes: murC (DFR31_2564, A0A498BVF9)
  UDP-N-acetyl-alpha-D-muramate + L-alanine + ATP = UDP-N-acetyl-alpha-D-muramoyl-L-alanine + ADP + phosphate + H(+) [RHEA:23372]
Member: UDP-N-acetylmuramoyl-L-alanyl-D-glutamate--2,6-diaminopimelate ligase (EC 6.3.2.13). Genes: murE (DFR31_2570, A0A498BS84)
  UDP-N-acetyl-alpha-D-muramoyl-L-alanyl-D-glutamate + meso-2,6-diaminopimelate + ATP = UDP-N-acetyl-alpha-D-muramoyl-L-alanyl-gamma-D-glutamyl-meso-2,6-diaminopimelate + ADP + phosphate + H(+) [RHEA:23676]
Member: peptidoglycan glycosyltransferase (EC 2.4.99.28). Genes: ftsW (DFR31_2566, A0A498BVG1), DFR31_2351 (A0A498BW04), DFR31_0011 (A0A498C3P8), mrdB (DFR31_1530, A0A498C8T2)
  [GlcNAc-(1->4)-Mur2Ac(oyl-L-Ala-gamma-D-Glu-L-Lys-D-Ala-D-Ala)](n)-di-trans,octa-cis-undecaprenyl diphosphate + beta-D-GlcNAc-(1->4)-Mur2Ac(oyl-L-Ala-gamma-D-Glu-L-Lys-D-Ala-D-Ala)-di-trans,octa-cis-undecaprenyl diphosphate = [GlcNAc-(1->4)-Mur2Ac(oyl-L-Ala-gamma-D-Glu-L-Lys-D-Ala-D-Ala)](n+1)-di-trans,octa-cis-undecaprenyl diphosphate + di-trans,octa-cis-undecaprenyl diphosphate + H(+) [RHEA:23708]
Member: UDP-N-acetylmuramoyl-tripeptide--D-alanyl-D-alanine ligase (EC 6.3.2.10). Genes: murF (DFR31_2569, A0A498BTZ1)
  D-alanyl-D-alanine + UDP-N-acetyl-alpha-D-muramoyl-L-alanyl-gamma-D-glutamyl-meso-2,6-diaminopimelate + ATP = UDP-N-acetyl-alpha-D-muramoyl-L-alanyl-gamma-D-glutamyl-meso-2,6-diaminopimeloyl-D-alanyl-D-alanine + ADP + phosphate + H(+) [RHEA:28374]
Member: phospho-N-acetylmuramoyl-pentapeptide-transferase (EC 2.7.8.13). Genes: mraY (DFR31_2568, A0A498C357)
  UDP-N-acetyl-alpha-D-muramoyl-L-alanyl-gamma-D-glutamyl-meso-2,6-diaminopimeloyl-D-alanyl-D-alanine + di-trans,octa-cis-undecaprenyl phosphate = di-trans,octa-cis-undecaprenyl diphospho-N-acetyl-alpha-D-muramoyl-L-alanyl-D-glutamyl-meso-2,6-diaminopimeloyl-D-alanyl-D-alanine + UMP [RHEA:28386]
Member: undecaprenyldiphospho-muramoylpentapeptide beta-N-acetylglucosaminyltransferase (EC 2.4.1.227). Genes: murG (DFR31_2565, A0A498C265)
  di-trans,octa-cis-undecaprenyl diphospho-N-acetyl-alpha-D-muramoyl-L-alanyl-D-glutamyl-meso-2,6-diaminopimeloyl-D-alanyl-D-alanine + UDP-N-acetyl-alpha-D-glucosamine = di-trans,octa-cis-undecaprenyl diphospho-[N-acetyl-alpha-D-glucosaminyl-(1->4)]-N-acetyl-alpha-D-muramoyl-L-alanyl-D-glutamyl-meso-2,6-diaminopimeloyl-D-alanyl-D-alanine + UDP + H(+) [RHEA:31227]
Other members. Genes: ftsI (DFR31_2571, A0A498BSD0), murJ (DFR31_1730, A0A498C016), DFR31_0186 (A0A498C4Z8), DFR31_1527 (A0A498C5R7), DFR31_0421 (A0A498C643), DFR31_1611 (A0A498CAS0), DFR31_0423 (A0A498CE02), mrdA (DFR31_1531, A0A498CGY5)
